One subsystem of AGORA2 Aerococcus viridans LL1, a genome-scale metabolic model of Aerococcus viridans LL1, version 2.01: 5 reactions and 3 genes.

reaction | equation | compartment | EC | gene rule | PMID
glucarate dehydratase | D-glucarate(2-) → 5-Dehydro-4-deoxy-D-glucarate + H2O | cytosol | 4.2.1.40 | WP_016898032.1 | -
5-dehydro-4-deoxyglucarate aldolase | 5-Dehydro-4-deoxy-D-glucarate → 2-Hydroxy-3-oxopropanoate + Pyruvate | cytosol | 4.1.2.20 | WP_016898002.1 | -
2-dehydro-3-deoxyglucarate aldolase (EC 4.1.2.20) | 2-Hydroxy-3-oxopropanoate + Pyruvate ⇌ 2-Dehydro-3-deoxy-D-glucarate | cytosol | 4.1.2.20 | WP_016898002.1 | -
D-glucarate hydro-lyase | D-glucarate(2-) → 2-Dehydro-3-deoxy-D-glucarate + H2O | cytosol | 4.2.1.40 | WP_016898032.1 | -
L-Gulono-1,4-lactone lactonohydrolase | L-gulono-1,4-lactone + H2O ⇌ L-gulonate + H+ | cytosol | - | WP_016896536.1 | -

Subsystem: Ascorbate and aldarate metabolism